# Glycerophospholipid metabolism - Anaerobutyricum hallii
KEGG pathway ehl00564
Organism: Anaerobutyricum hallii (Prokaryotes > Bacteria > Clostridia > Anaerobutyricum)
Derived from the reference map by orthology, which does not show that the pathway is active here.
Class: Metabolism > Lipid metabolism

Phosphatidylethanolamine (PE) biosynthesis, PA => PS => PE (module M00093, complete in this genome)
Step 1: Phosphatidate => CDP-diacylglycerol. CTP + Phosphatidate <=> Diphosphate + CDP-diacylglycerol (R01799, EC 2.7.7.41). Catalysed by phosphatidate cytidylyltransferase: EHLA_0934.
Step 2: CDP-diacylglycerol => Phosphatidylserine. CDP-diacylglycerol + L-Serine <=> CMP + Phosphatidylserine (R01800, EC 2.7.8.8). Catalysed by CDP-diacylglycerol---serine O-phosphatidyltransferase: EHLA_2661.
Step 3: Phosphatidylserine => Phosphatidylethanolamine. Phosphatidylserine <=> Phosphatidylethanolamine + CO2 (R02055, EC 4.1.1.65). Catalysed by phosphatidylserine decarboxylase: EHLA_2660.

Further reactions
  1,2-Diacyl-sn-glycerol => Phosphatidate. ATP + 1,2-Diacyl-sn-glycerol <=> ADP + Phosphatidate (R02240, EC 2.7.1.107). Catalysed by diacylglycerol kinase (ATP): EHLA_0103.
  sn-Glycerol 3-phosphate <=> Glycerone phosphate. sn-Glycerol 3-phosphate + NAD+ <=> Glycerone phosphate + NADH + H+ (R00842, EC 1.1.1.94). Catalysed by glycerol-3-phosphate dehydrogenase (NAD(P)+): EHLA_0861, EHLA_0660.
  1-Acyl-sn-glycerol 3-phosphate => Phosphatidate. Phosphatidate + CoA <=> 1-Acyl-sn-glycerol 3-phosphate + Acyl-CoA (R02241, EC 2.3.1.51). Catalysed by 1-acyl-sn-glycerol-3-phosphate acyltransferase: EHLA_3190.
  Glycerone phosphate => sn-Glycerol 1-phosphate. sn-Glycerol 1-phosphate + NAD+ <=> Glycerone phosphate + NADH + H+ (R05679, EC 1.1.1.261). Catalysed by glycerol-1-phosphate dehydrogenase [NAD(P)+]: EHLA_0116, EHLA_0970.
  Glycerone phosphate => sn-Glycerol 1-phosphate. sn-Glycerol 1-phosphate + NADP+ <=> Glycerone phosphate + NADPH + H+ (R05680, EC 1.1.1.261). Catalysed by glycerol-1-phosphate dehydrogenase [NAD(P)+]: EHLA_0116, EHLA_0970.
  sn-Glycerol 3-phosphate <=> Glycerone phosphate. sn-Glycerol 3-phosphate + NADP+ <=> Glycerone phosphate + NADPH + H+ (R00844, EC 1.1.1.94). Catalysed by glycerol-3-phosphate dehydrogenase (NAD(P)+): EHLA_0861, EHLA_0660.
  sn-Glycerol 3-phosphate <=> Glycerone phosphate. sn-Glycerol 3-phosphate + FAD <=> Glycerone phosphate + FADH2 (R00848, EC 1.1.5.3). Catalysed by glycerol-3-phosphate dehydrogenase: EHLA_2795.
  sn-Glycerol 3-phosphate => 1-Acyl-sn-glycerol 3-phosphate. Acyl phosphate + sn-Glycerol 3-phosphate <=> 1-Acyl-sn-glycerol 3-phosphate + Orthophosphate (R12241, EC 2.3.1.275). Catalysed by acyl phosphate:glycerol-3-phosphate acyltransferase: EHLA_0851.
  CDP-diacylglycerol => Phosphatidylglycerophosphate. CDP-diacylglycerol + sn-Glycerol 3-phosphate <=> CMP + Phosphatidylglycerophosphate (R01801, EC 2.7.8.5). Catalysed by CDP-diacylglycerol---glycerol-3-phosphate 3-phosphatidyltransferase: EHLA_1667.
  CDP-diacylglycerol + Phosphatidylglycerol => Cardiolipin. Phosphatidylglycerol + CDP-diacylglycerol <=> Cardiolipin + CMP (R02030, EC 2.7.8.41). Catalysed by cardiolipin synthase (CMP-forming): EHLA_1582.
  Phosphatidylglycerol => Cardiolipin. 2 Phosphatidylglycerol <=> Cardiolipin + Glycerol (R07390, EC 2.7.8.-). Catalysed by cardiolipin synthase A/B: EHLA_0940, EHLA_1600, EHLA_1366, EHLA_1369.
  Phosphatidylglycerol => Cardiolipin. Phosphatidylglycerol + Phosphatidylethanolamine <=> Cardiolipin + Ethanolamine (R11062, EC 2.7.8.-). Catalysed by cardiolipin synthase C: EHLA_1599.

Modules complete in this genome
  Phosphatidylethanolamine (PE) biosynthesis, PA => PS => PE (M00093)
